Pathway: Viral life cycle - HIV-1 - Breznakiella homolactica
KEGG pathway bhc03250
Organism: Breznakiella homolactica (Prokaryotes > Bacteria > Spirochaetota > Breznakiella)
The steps and any description are KEGG's general ones. This genome's genes are matched to them by orthology.
Class: Genetic Information Processing > Information processing in viruses

Genes:
* JFL75_02235: peptidylprolyl isomerase [K03767; EC 5.2.1.8]
